Lysine metabolism in Odoribacter splanchnicus ERR1204067
Subsystem of AGORA2 Odoribacter splanchnicus ERR1204067, a genome-scale metabolic model of Odoribacter splanchnicus ERR1204067, version 2.01. It holds 9 reactions and 8 genes.
Reactions are grouped by the subsystem they have in other AGORA2 strains.

- L-3-Aminobutyryl-CoA + H+ -> crotonoyl-CoA(4-) + Ammonium in the cytoplasm. 3-aminobutyryl-CoA ammonia-lyase (EC 4.3.1.14), no gene assigned. MetaNetX MNXR93777.
- H2O + N6-Acetyl-LL-2,6-diaminoheptanedioate <-> LL-2,6-Diaminoheptanedioate + Acetate in the cytoplasm. N-acetyl-L,L-diaminopimelate deacetylase (EC 3.5.1.47), encoded by ERR1204067.contigs.RAST.CDS.1444. MetaNetX MNXR6536.
- LL-2,6-Diaminoheptanedioate <-> meso-2,6-Diaminoheptanedioate in the cytoplasm. diaminopimelate epimerase (EC 5.1.1.7), encoded by ERR1204067.contigs.RAST.CDS.546. MetaNetX MNXR1432.
- meso-2,6-Diaminoheptanedioate + H+ -> CO2 + L-lysine in the cytoplasm. diaminopimelate decarboxylase (EC 4.1.1.20), encoded by ERR1204067.contigs.RAST.CDS.3000. MetaNetX MNXR1430.
- L-lysine <-> (3S)-3,6-Diaminohexanoate in the cytoplasm. Lysine 2,3-aminomutase (EC 5.4.3.2), encoded by ERR1204067.contigs.RAST.CDS.2654 or ERR1204067.contigs.RAST.CDS.2045. MetaNetX MNXR3345.
- (3S)-3,6-Diaminohexanoate <-> (3S,5S)-3,5-Diaminocaproate in the cytoplasm. (3S)-3,6-Diaminohexanoate 5,6-aminomutase (EC 5.4.3.3), encoded by ERR1204067.contigs.RAST.CDS.2650 or ERR1204067.contigs.RAST.CDS.2651. MetaNetX MNXR6765.
- (3S,5S)-3,5-Diaminocaproate + H2O + NAD+ <-> 3-keto-5-aminohexanoate + 2 H+ + NADH + Ammonium in the cytoplasm. L-3,5-diaminohexanoate dehydrogenase (EC 1.4.1.11), no gene assigned.
- L-2-Amino-6-oxopimelate -> H2O + H+ + 2,3,4,5-Tetrahydrodipicolinate in the cytoplasm. L-2-Amino-6-oxopimelate conversion to 2,3,4,5-Tetrahydrodipicolinate (spontaneous), no gene assigned. MetaNetX MNXR15641.
- H2O + Succinyl-CoA + 2,3,4,5-Tetrahydrodipicolinate -> CoA + N-Succinyl-2-L-amino-6-oxoheptanedioate in the cytoplasm. tetrahydrodipicolinate succinylase (EC 2.3.1.117), encoded by ERR1204067.contigs.RAST.CDS.495. MetaNetX MNXR5036.

Genes: ERR1204067.contigs.RAST.CDS.2650, ERR1204067.contigs.RAST.CDS.2651, ERR1204067.contigs.RAST.CDS.1444, ERR1204067.contigs.RAST.CDS.3000, ERR1204067.contigs.RAST.CDS.546, ERR1204067.contigs.RAST.CDS.2654, ERR1204067.contigs.RAST.CDS.2045, ERR1204067.contigs.RAST.CDS.495